Pathway: Novobiocin biosynthesis - Agromyces soli
KEGG pathway asoi00401
Organism: Agromyces soli (Prokaryotes > Bacteria > Actinomycetota > Agromyces)
Derived from the reference map by orthology, which does not show that the pathway is active here.
Class: Metabolism > Biosynthesis of other secondary metabolites

[Reactions]
- L-Tyrosine <=> 3-(4-Hydroxyphenyl)pyruvate. L-Tyrosine + 2-Oxoglutarate <=> 3-(4-Hydroxyphenyl)pyruvate + L-Glutamate (R00734, EC 2.6.1.1, 2.6.1.9). Catalysed by aspartate aminotransferase: MTP13_01725; histidinol-phosphate aminotransferase: MTP13_04925, MTP13_15815.
- Prephenate => 3-(4-Hydroxyphenyl)pyruvate. Prephenate + NAD+ <=> 3-(4-Hydroxyphenyl)pyruvate + CO2 + NADH + H+ (R01728, EC 1.3.1.12). Catalysed by prephenate dehydrogenase: MTP13_15590.
